Butanoate metabolism in Monosiga brevicollis MX1
Subsystem of Path2Models BMID000000140887, a genome-scale metabolic model of Monosiga brevicollis MX1. It holds 13 reactions and 19 genes.
The model assigns no subsystems; reactions are grouped by the KEGG pathway of their KEGG reaction, so a group may be only a fragment of its pathway. Arrows are two-way because the pipeline did not curate directions.

1. Butanoyl-CoA:oxygen 2-oxidoreductase (MNXR54960_i), EC 1.3.3.6, 1.3.8.1, 1.3.8.7, 1.3.99.-, 1.3.99.2, 1.3.99.3
   H(+) + crotonoyl-CoA(4-) + FADH2 <-> H(+) + butanoyl-CoA + FAD  (intracellular)
   Genes: MONBRDRAFT_34864 or MONBRDRAFT_38510 or MONBRDRAFT_29702

2. Butanoyl-CoA:(acceptor) 2,3-oxidoreductase (MNXR410_i), EC 1.3.1.44, 1.3.8.1, 1.3.99.2
   H(+) + NADH(2-) + crotonoyl-CoA(4-) <-> butanoyl-CoA + NAD(+)  (intracellular)
   Genes: MONBRDRAFT_34864 or MONBRDRAFT_29702 or MONBRDRAFT_38510

3. (S)-3-Hydroxybutanoyl-CoA:NAD+ oxidoreductase (MNXR2899_i), EC 1.1.1.157, 1.1.1.211, 1.1.1.35
   H(+) + NADH(2-) + acetoacetyl-CoA(4-) <-> (S)-3-hydroxybutanoyl-CoA(4-) + NAD(+)  (intracellular)
   Genes: MONBRDRAFT_34126

4. (S)-3-Hydroxybutanoyl-CoA hydro-lyase (MNXR1863_i), EC 4.2.1.-, 4.2.1.116, 4.2.1.17, 4.2.1.55
   H2O + crotonoyl-CoA(4-) <-> (S)-3-hydroxybutanoyl-CoA(4-)  (intracellular)
   Genes: MONBRDRAFT_10361 or MONBRDRAFT_18132

5. (S)-3-Hydroxybutanoyl-CoA:NADP+ oxidoreductase (MNXR5688_i), EC 1.1.1.157, 1.1.1.35
   H(+) + acetoacetyl-CoA(4-) + NADPH <-> (S)-3-hydroxybutanoyl-CoA(4-) + NADP(+)  (intracellular)
   Genes: MONBRDRAFT_34126

6. succinyl-CoA:acetoacetate CoA-transferase (MNXR3946_i), EC 2.8.3.5
   acetoacetate + succinyl-CoA(5-) <-> acetoacetyl-CoA(4-) + succinate(2-)  (intracellular)
   Genes: MONBRDRAFT_35053

7. Acetyl-CoA:acetyl-CoA C-acetyltransferase (MNXR341_i), EC 2.3.1.16, 2.3.1.9
   CoA + acetoacetyl-CoA(4-) <-> 2 acetyl-CoA(4-)  (intracellular)
   Genes: MONBRDRAFT_32674

8. acetyl-CoA:acetoacetyl-CoA C-acetyltransferase (thioester-hydrolysing, carboxymethyl-forming) (MNXR2982_i), EC 2.3.3.10, 4.1.3.5
   H(+) + CoA + (3S)-3-hydroxy-3-methylglutaryl-CoA(5-) <-> acetoacetyl-CoA(4-) + H2O + acetyl-CoA(4-)  (intracellular)
   Genes: MONBRDRAFT_11388

9. (S)-3-hydroxy-3-methylglutaryl-CoA acetoacetate-lyase (acetyl-CoA-forming) (MNXR2984_i), EC 4.1.3.4
   acetoacetate + acetyl-CoA(4-) <-> (3S)-3-hydroxy-3-methylglutaryl-CoA(5-)  (intracellular)
   Genes: MONBRDRAFT_33622

10. Acetyl-CoA:formate C-acetyltransferase (MNXR4175_i), EC 1.97.1.4, 2.3.1.54
   CoA + pyruvate <-> acetyl-CoA(4-) + formate  (intracellular)
   Genes: MONBRDRAFT_12039 or MONBRDRAFT_37222 or MONBRDRAFT_38992

11. pyruvate:ferredoxin 2-oxidoreductase (CoA-acetylating) (MNXR56605_i), EC 1.2.7.-, 1.2.7.1
   H(+) + CO(2) + reduced ferredoxin + acetyl-CoA(4-) <-> CoA + oxidized ferredoxin + pyruvate  (intracellular)
   Genes: MONBRDRAFT_12039 or MONBRDRAFT_37222 or MONBRDRAFT_38992

12. Succinate:ubiquinone oxidoreductase (MNXR35686_i), EC 1.3.5.1
   succinate(2-) + Ubiquinone <-> Ubiquinol + fumarate(2-)  (intracellular)
   Genes: MONBRDRAFT_32293 or MONBRDRAFT_33413 or MONBRDRAFT_33571 or MONBRDRAFT_36951

13. 2-Hydroxyglutarate:(acceptor) 2-oxidoreductase (MNXR59496_i), EC 1.1.99.2
   H(+) + 2-hydroxyglutarate(2-) + FAD <-> H(+) + 2-oxoglutarate + FADH2  (intracellular)
   Genes: MONBRDRAFT_14006 or MONBRDRAFT_27529

Genes: MONBRDRAFT_32293, MONBRDRAFT_33413, MONBRDRAFT_33571, MONBRDRAFT_36951, MONBRDRAFT_34864, MONBRDRAFT_38510, MONBRDRAFT_29702, MONBRDRAFT_34126, MONBRDRAFT_10361, MONBRDRAFT_18132, MONBRDRAFT_32674, MONBRDRAFT_11388, MONBRDRAFT_33622, MONBRDRAFT_35053, MONBRDRAFT_14006, MONBRDRAFT_27529, MONBRDRAFT_12039, MONBRDRAFT_37222, MONBRDRAFT_38992